Organism: Brevibacterium jeotgali. Proteins placed by automatic annotation (unreviewed entries).

Sub-pathway: ppGpp from GTP
Step 1 of 2: GTP diphosphokinase (EC 2.7.6.5). Genes: BJEO58_00574 (A0A2H1L274)
  GTP + ATP = guanosine 3'-diphosphate 5'-triphosphate + AMP [RHEA:22088]

Pathway: ppGpp biosynthesis (purine metabolism) in Brevibacterium jeotgali.
